miR-188 (seed AUCCCUU)
Canis lupus familiaris, TargetScanHuman 8.0

Members: cfa-miR-188 CAUCCCUUGCAUGGUGGAGGGU

Method: default predictions from seed matches in 3' UTRs; a lower score predicts stronger repression; sites lie in this species' sequence aligned to the human 3' UTR, and genes are matched by the human symbol

Cumulative weighted context++ score -0.4 or lower (14):
C16orf80 C9orf72 CBFB CCDC6 CPNE8 FBXO45 MARCKS ONECUT2 PTEN RSPO3 SCRT2 SELENOT TMEM39A TOMM70A

Score from -0.4 to -0.2 (48):
- PDLIM5 (PDZ and LIM domain 5)
- MTTP (microsomal triglyceride transfer protein)
- GRHL1 (grainyhead like transcription factor 1)
- UBE2I (ubiquitin conjugating enzyme E2 I)
- EVI5 (ecotropic viral integration site 5)
- MAP3K3 (mitogen-activated protein kinase kinase kinase 3)
- STOX2 (storkhead box 2)
- SLC24A2 (solute carrier family 24 member 2)
- FAM117B (family with sequence similarity 117 member B)
- SLCO3A1 (solute carrier organic anion transporter family member 3A1)
- TMEM135 (transmembrane protein 135)
- ZNF281 (zinc finger protein 281)
- SRSF7 (serine and arginine rich splicing factor 7)
- CNIH1 (cornichon family AMPA receptor auxiliary protein 1)
- MAFB (MAF bZIP transcription factor B)
- MEF2C (myocyte enhancer factor 2C)
- DNAJB4 (DnaJ heat shock protein family (Hsp40) member B4)
- ARPC2 (actin related protein 2/3 complex subunit 2)
- CD2AP (CD2 associated protein)
- ESR1 (estrogen receptor 1)
- KCNG3 (potassium voltage-gated channel modifier subfamily G member 3)
- PALM2AKAP2 (PALM2 and AKAP2 fusion)
- CCNT2 (cyclin T2)
- EFNB2 (ephrin B2)
- TAB3 (TGF-beta activated kinase 1 (MAP3K7) binding protein 3)
- FUBP3 (far upstream element binding protein 3)
- LSM12 (LSM12 homolog)
- MSX1 (msh homeobox 1)
- MGAT3 (beta-1,4-mannosyl-glycoprotein 4-beta-N-acetylglucosaminyltransferase)
- NMNAT3 (nicotinamide nucleotide adenylyltransferase 3)
- ELOVL6 (ELOVL fatty acid elongase 6)
- C6orf106
- RAP2C (RAP2C, member of RAS oncogene family)
- PDIK1L (PDLIM1 interacting kinase 1 like)
- KLF10 (KLF transcription factor 10)
- NTM (neurotrimin)
- SPRED1 (sprouty related EVH1 domain containing 1)
- MBNL1 (muscleblind like splicing regulator 1)
- GDF11 (growth differentiation factor 11)
- NRG3 (neuregulin 3)
- BEND4 (BEN domain containing 4)
- RICTOR (RPTOR independent companion of MTOR complex 2)
- SLC22A3 (solute carrier family 22 member 3)
- IL13RA1 (interleukin 13 receptor subunit alpha 1)
- FOXN2 (forkhead box N2)
- ATP6V1G1 (ATPase H+ transporting V1 subunit G1)
- SLC12A6 (solute carrier family 12 member 6)
- TNFSF4 (TNF superfamily member 4)

Score weaker than -0.2, or not scored (127):
AAK1, ABCA1, ABLIM3, ACER2, ACSL3, ADAMTS5, AGFG1, AGO1, ANKRD12, AP5M1, ATXN7, BAIAP2L1, BCL11B, C12orf5, CDH20, CLMN, CLVS2, COL4A4, CORO2A, CRKL, CUL4B, DCC, DLG5, DYNLL2, EED,
EIF4A1, ELAC2, EPC2, FAM221B, FBXL19, FBXW7, FGD6, FYTTD1, FZD8, GATAD2B, GGCX, GLIS3, GPC6, GUCD1, GUCY1A2, H3-3B, HDAC9, HIPK2, HNRNPA0, HNRNPA2B1, HSPA13, HSPA4L, HYCC1, IGF2BP2, IGLON5,
IL16, IPO7, IRS4, JARID2, KIF1B, KLF12, KMT2D, KPNA3, LAMA4, LCOR, LIN28A, LOC608881, LRRTM3, MAPK8IP2, MEX3A, MINDY2, MXI1, NBEA, NEMP1, NIPBL, NKD1, NPAS3, NSUN4, OSBPL9, PCDH17,
PDE4A, PHF3, PHLDA3, PIK3C2B, PLXDC2, POLR2C, PPL, PPP2CA, RAD23B, RAD51D, RBFOX2, RIMKLA, RNF144A, RNF44, ROBO2, RSRC2, SEL1L, SEMA4D, SENP3, SLC43A2, SLITRK4, SMAD2, SNN, SOX4, SP3,
SPRED3, STX6, SUMO2, SUZ12, SYNCRIP, TASOR, TBL2, TET1, TNIK, TPPP, TRIM13, TRIP12, UBE2J1, UBN2, UBR7, USP47, VPS53, WNK3, XRCC5, ZBTB20, ZBTB8B, ZC3H12C, ZFHX4, ZFP91, ZNF638,
ZNF654, ZSCAN29
